5-phospho-alpha-D-ribose 1-diphosphate biosynthesis in Eoetvoesiella caeni

Class: Metabolic intermediate biosynthesis. Proteins placed by automatic annotation (unreviewed entries).

Sub-pathway: 5-phospho-alpha-D-ribose 1-diphosphate from D-ribose 5-phosphate (route I)
Step 1 of 1: ribose-phosphate diphosphokinase (EC 2.7.6.1). Genes: prs (DFR37_108156, A0A366H995)
  D-ribose 5-phosphate + ATP = 5-phospho-alpha-D-ribose 1-diphosphate + AMP + H(+) [RHEA:15609]
